Organism: Actinidia chinensis
Source: MapMan bin assignment (PLAZA 5.0)

Genes assigned to this bin (1):
- Actinidia21613

MapMan bin: Photosynthesis > calvin cycle > ribulose-1,5-bisphosphat carboxylase/oxygenase (RuBisCo) activity > RuBisCo assembly > auxiliary co-chaperone (CPN10)
Identifier: 1.2.1.2.3
Parent bin: Photosynthesis > calvin cycle > ribulose-1,5-bisphosphat carboxylase/oxygenase (RuBisCo) activity > RuBisCo assembly
